Organism: Leptospira fletcheri. Proteins placed by automatic annotation (unreviewed entries).

Sub-pathway: phenylpyruvate from prephenate
Step 1 of 1: prephenate dehydratase (EC 4.2.1.51); chorismate mutase (EC 5.4.99.5). Genes: pheA (EHO60_10335, A0A4R9GG94)
  prephenate + H(+) = 3-phenylpyruvate + CO2 + H2O [RHEA:21648]
  chorismate = prephenate [RHEA:13897]

Pathway: L-phenylalanine biosynthesis (amino-acid biosynthesis) in Leptospira fletcheri.
